Alanine, aspartate and glutamate metabolism in Komagataella pastoris
Subsystem of ecModel_batch_curated (Yeast-Species-GEMs, ec_Komagataella_pastoris_GEM), a genome-scale metabolic model of Komagataella pastoris. It holds 43 reactions and 25 genes.

1. alanine glyoxylate aminotransferase, EC 2.6.1.44
   glyoxylate + L-alanine → L-glycine + pyruvate  (cytoplasm)
   Genes: AGX1

2. adenylosuccinate lyase (AICAR) (No1)
   5'-phosphoribosyl-4-(N-succinocarboxamide)-5-aminoimidazole + 3.7037e-05 prot_C4R253 → AICAR + fumarate  (cytoplasm)
   Genes: ADE13

3. argininosuccinate lyase (reversible), EC 4.3.2.1
   fumarate + L-arginine → (N(omega)-L-arginino)succinic acid  (cytoplasm)
   Genes: ARG4

4. argininosuccinate lyase, EC 4.3.2.1
   (N(omega)-L-arginino)succinic acid → fumarate + L-arginine  (cytoplasm)
   Genes: ARG4

5. adenylosuccinate lyase (reversible) (No1)
   AMP + fumarate + 9.5785e-05 prot_C4R253 → adenylo-succinate  (cytoplasm)
   Genes: ADE13

6. adenylosuccinate lyase (No1)
   adenylo-succinate + 3.7037e-05 prot_C4R253 → AMP + fumarate  (cytoplasm)
   Genes: ADE13

7. argininosuccinate synthase (reversible), EC 6.3.4.5
   (N(omega)-L-arginino)succinic acid + AMP + diphosphate + H+ → ATP + L-aspartate + L-citrulline  (cytoplasm)
   Genes: ARG1

8. argininosuccinate synthase, EC 6.3.4.5
   ATP + L-aspartate + L-citrulline → (N(omega)-L-arginino)succinic acid + AMP + diphosphate + H+  (cytoplasm)
   Genes: ARG1

9. asparagine synthase (glutamine-hydrolysing), EC 6.3.5.4
   ATP + H2O + L-aspartate + L-glutamine → AMP + diphosphate + H+ + L-asparagine + L-glutamate  (cytoplasm)
   Genes: ASN2 or ASN1

10. L-asparaginase, EC 3.5.1.1
   H2O + L-asparagine → ammonium + L-aspartate  (cytoplasm)
   Genes: ASP1

11. aspartate carbamoyltransferase, EC 2.1.3.2, 6.3.5.5
   carbamoyl phosphate + L-aspartate → H+ + N-carbamoyl-L-aspartate + phosphate  (cytoplasm)
   Genes: URA2

12. adenylosuccinate synthase (No1)
   GTP + IMP + L-aspartate + 5.0505e-05 prot_C4R8E8 → adenylo-succinate + GDP + 2 H+ + phosphate  (cytoplasm)
   Genes: ADE12

13. aspartate transaminase (arm)
   2-oxoglutarate + L-aspartate → pmet_r_0216  (cytoplasm)
   Genes: AAT2 or AAT1

14. aspartate transaminase (No1)
   pmet_r_0216 + 5.2411e-07 prot_C4R862 → L-glutamate + oxaloacetate  (cytoplasm)
   Genes: AAT2

15. glutamate decarboxylase (No1)
   H+ + L-glutamate + 4.6874e-06 prot_C4R641 → CO2 + gamma-aminobutyrate  (cytoplasm)
   Genes: GAD1

16. 4-aminobutyrate transaminase, EC 2.6.1.19
   2-oxoglutarate + gamma-aminobutyrate → L-glutamate + succinic semialdehyde  (cytoplasm)
   Genes: UGA1

17. glutamate dehydrogenase (NAD) (No1)
   H2O + L-glutamate + NAD + 1.1574e-05 prot_C4R0A2 → 2-oxoglutarate + ammonium + H+ + NADH  (cytoplasm)
   Genes: GDH2

18. glutamate dehydrogenase (NADP), EC 1.4.1.4
   2-oxoglutarate + ammonium + H+ + NADPH → H2O + L-glutamate + NADP(+)  (cytoplasm)
   Genes: GDH3 or GDH1

19. glutamine synthetase (No1)
   ammonium + ATP + L-glutamate + 5.2709e-06 prot_C4R8X6 → ADP + H+ + L-glutamine + phosphate  (cytoplasm)
   Genes: GLN1

20. carbamoyl-phosphate synthase (glutamine-hydrolysing), EC 2.1.3.2, 6.3.5.5
   2 ATP + bicarbonate + H2O + L-glutamine → 2 ADP + carbamoyl phosphate + 2 H+ + L-glutamate + phosphate  (cytoplasm)
   Genes: URA2 and CPA2 and CPA1

21. aspartate transaminase (reversible) (arm)
   L-glutamate + oxaloacetate → pmet_r_0216_REV  (cytoplasm)
   Genes: AAT2 or AAT1

22. aspartate transaminase (reversible) (No1)
   4.1459e-07 prot_C4R862 + pmet_r_0216_REV → 2-oxoglutarate + L-aspartate  (cytoplasm)
   Genes: AAT2

23. glutamate synthase (NADH2), EC 1.4.1.14
   2-oxoglutarate + H+ + L-glutamine + NADH → 2 L-glutamate + NAD  (cytoplasm)
   Genes: GLT1

24. L-erythro-4-hydroxyglutamate:2-oxoglutarate aminotransferase, EC 2.6.1.1
   2-oxoglutarate + erythro-4-hydroxy-L-glutamic acid → 4-hydroxy-2-oxoglutarate + L-glutamate  (cytoplasm)
   Genes: AAT2

25. aspartate transaminase (reversible) (No2)
   4.1459e-07 prot_C4QWE4 + pmet_r_0216_REV → 2-oxoglutarate + L-aspartate  (cytoplasm)
   Genes: AAT1

26. glutamine-fructose-6-phosphate transaminase, EC 2.6.1.16
   D-fructose 6-phosphate + L-glutamine → alpha-D-glucosamine 6-phosphate + L-glutamate  (cytoplasm)
   Genes: GFA1

27. phosphoribosylpyrophosphate amidotransferase (No1)
   H2O + L-glutamine + PRPP + 1.3355e-07 prot_C4QX34 → 5-phosphoribosylamine + diphosphate + L-glutamate  (cytoplasm)
   Genes: ADE4

28. succinate-semialdehyde dehydrogenase (NADP) (No1)
   H2O + NADP(+) + succinic semialdehyde + 1.2291e-05 prot_C4QV06 → 2 H+ + NADPH + succinate  (cytoplasm)
   Genes: UGA2

29. aspartate transaminase (No2)
   pmet_r_0216 + 5.2411e-07 prot_C4QWE4 → L-glutamate + oxaloacetate  (cytoplasm)
   Genes: AAT1

30. aspartate transaminase, EC 2.6.1.1
   2-oxoglutarate + L-aspartate → L-glutamate + oxaloacetate  (peroxisome)
   Genes: AAT2

31. tyrosine transaminase, EC 2.6.1.1
   3-(4-hydroxyphenyl)pyruvate + L-glutamate → 2-oxoglutarate + L-tyrosine  (peroxisome)
   Genes: AAT2

32. L-erythro-4-hydroxyglutamate:2-oxoglutarate aminotransferase, EC 2.6.1.1
   2-oxoglutarate + erythro-4-hydroxy-L-glutamic acid → 4-hydroxy-2-oxoglutarate + L-glutamate  (peroxisome)
   Genes: AAT2

33. aspartate transaminase (reversible), EC 2.6.1.1
   L-glutamate + oxaloacetate → 2-oxoglutarate + L-aspartate  (peroxisome)
   Genes: AAT2

34. L-alanine transaminase, EC 2.6.1.2
   2-oxoglutarate + L-alanine → L-glutamate + pyruvate  (mitochondrion)
   Genes: ALT1

35. L-alanine transaminase (reversible), EC 2.6.1.2
   L-glutamate + pyruvate → 2-oxoglutarate + L-alanine  (mitochondrion)
   Genes: ALT1

36. L-erythro-4-hydroxyglutamate:2-oxoglutarate aminotransferase (No1)
   2-oxoglutarate [mitochondrion] + erythro-4-hydroxy-L-glutamic acid [mitochondrion] + 8.6266e-07 prot_C4QWE4 [cytoplasm] → 4-hydroxy-2-oxoglutarate [mitochondrion] + L-glutamate [mitochondrion]
   Genes: AAT1

37. aspartate transaminase (No1)
   L-glutamate [mitochondrion] + oxaloacetate [mitochondrion] + 4.1459e-07 prot_C4QWE4 [cytoplasm] → 2-oxoglutarate [mitochondrion] + L-aspartate [mitochondrion]
   Genes: AAT1

38. 1-pyrroline-5-carboxylate dehydrogenase (reversible) (No1)
   H+ [mitochondrion] + L-glutamate [mitochondrion] + NADH [mitochondrion] + 1.1111e-05 prot_C4R1X5 [cytoplasm] → 1-pyrroline-5-carboxylate [mitochondrion] + 2 H2O [mitochondrion] + NAD [mitochondrion]
   Genes: PUT2

39. 1-pyrroline-5-carboxylate dehydrogenase (No1)
   1-pyrroline-5-carboxylate [mitochondrion] + 2 H2O [mitochondrion] + NAD [mitochondrion] + 1.1111e-05 prot_C4R1X5 [cytoplasm] → H+ [mitochondrion] + L-glutamate [mitochondrion] + NADH [mitochondrion]
   Genes: PUT2

40. L-1-pyrroline-3-hydroxy-5-carboxylate dehydrogenase (No1)
   1-pyrroline-3-hydroxy-5-carboxylic acid [mitochondrion] + 2 H2O [mitochondrion] + NAD [mitochondrion] + 1.1111e-05 prot_C4R1X5 [cytoplasm] → erythro-4-hydroxy-L-glutamic acid [mitochondrion] + H+ [mitochondrion] + NADH [mitochondrion]
   Genes: PUT2

41. L-1-pyrroline-3-hydroxy-5-carboxylate dehydrogenase (reversible) (No1)
   erythro-4-hydroxy-L-glutamic acid [mitochondrion] + H+ [mitochondrion] + NADH [mitochondrion] + 1.1111e-05 prot_C4R1X5 [cytoplasm] → 1-pyrroline-3-hydroxy-5-carboxylic acid [mitochondrion] + 2 H2O [mitochondrion] + NAD [mitochondrion]
   Genes: PUT2

42. L-4-hydroxyglutamate semialdehyde dehydrogenase (reversible) (No1)
   erythro-4-hydroxy-L-glutamic acid [mitochondrion] + 2 H+ [mitochondrion] + NADH [mitochondrion] + 1.1111e-05 prot_C4R1X5 [cytoplasm] → H2O [mitochondrion] + L-4-hydroxyglutamic semialdehyde [mitochondrion] + NAD [mitochondrion]
   Genes: PUT2

43. L-4-hydroxyglutamate semialdehyde dehydrogenase (No1)
   H2O [mitochondrion] + L-4-hydroxyglutamic semialdehyde [mitochondrion] + NAD [mitochondrion] + 1.1111e-05 prot_C4R1X5 [cytoplasm] → erythro-4-hydroxy-L-glutamic acid [mitochondrion] + 2 H+ [mitochondrion] + NADH [mitochondrion]
   Genes: PUT2

Genes: UGA1, AGX1, ARG4, ARG1, ASN2, ASN1, URA2, AAT2, CPA2, CPA1, GDH3, GDH1, GLT1, GFA1, ALT1, ASP1, PUT2, ADE13, ADE12, AAT1, GAD1, GDH2, GLN1, ADE4, UGA2